# Leishmaniasis - Pteronotus mesoamericanus (Parnell's mustached bat)
KEGG pathway ppam05140
Organism: Pteronotus mesoamericanus (Parnell's mustached bat) (Eukaryotes > Animals > Mammals > Chiroptera)
The steps and any description are KEGG's general ones. This genome's genes are matched to them by orthology.
Class: Human Diseases > Infectious disease: parasitic

Interactions and regulation (reference wiring, genes placed by orthology):
- Key: -> activation, -| inhibition, => induced expression, =| repressed expression, --- binding, -+- dissociation, ..> indirect effect, -/- lost interaction, ... state change.
- TLR4/TLR2 -> MYD88
- TLR4/TLR2 -> NOS2 (indirect effect)
- MYD88 -> IRAK1/IRAK4
- IRAK1/IRAK4 -> TRAF6
- TRAF6 -> the complex of TAB1/TAB2 + MAP3K7
- the complex of TAB1/TAB2 + MAP3K7 -> NFKBIB/NFKBIA (phosphorylation, indirect effect)
- NFKBIB/NFKBIA -+- NFKB1/RELA
- NFKB1/RELA => IL1A; IL1B; IL12A/IL12B; TNF
- NOS2 -> Nitric oxide
- IL4 -| NOS2 (indirect effect)
- IL10 -| NOS2 (indirect effect)
- C3 --- CR1
- CR1 -> PTGS2 (indirect effect)
- PTGS2 -> Prostaglandin E2
- C3 --- ITGAM/ITGB2
- ITGAM/ITGB2 -> PTGS2 (indirect effect)
- TGFB1/TGFB2/TGFB3 -| NOS2 (indirect effect)
- 129064951 [IGH] --- FCGR1A/129082082 [FCGR3]
- FCGR1A/129082082 [FCGR3] -> MAPK14 group (MAPK14, MAPK13, MAPK12, MAPK11); PTGS2 (indirect effect)
- MAPK14 group => NOS2; IL12A/IL12B
- EEF1A2 group (EEF1A2, 129064769 [EEF1A], 129065042 [EEF1A], 129067578 [EEF1A], 129071729 [EEF1A], 129074664 [EEF1A], 129076247 [EEF1A], 129076323 [EEF1A], 129077651 [EEF1A], 129078276 [EEF1A], 129080414 [EEF1A], 129086974 [EEF1A]) -> PTPN6
- PTPN6 -| MAPK3/MAPK1; JAK1/JAK2 (dephosphorylation)
- MAPK3/MAPK1 -> ELK1; JUN (phosphorylation)
- ELK1 => FOS
- JAK1/JAK2 -> STAT1 (phosphorylation)
- STAT1 => NOS2; IL12A/IL12B; 129066985 [MHC2] group (129066985 [MHC2], 129066987 [MHC2], 129066989 [MHC2], 129067350 [MHC2], 129067351 [MHC2], 129067352 [MHC2], 129073401 [MHC2])
- N-Acylsphingosine -| PRKCB
- N-Acylsphingosine -| MAPK3/MAPK1 (indirect effect)
- PRKCB -> the complex of NCF2 + NCF4 + NCF1
- PRKCB -> MAPK3/MAPK1 (phosphorylation)
- the complex of NCF2 + NCF4 + NCF1 -+- the complex of CYBB + 129083060 [CYBA]
- IFNG --- the complex of IFNGR1 + IFNGR2
- the complex of IFNGR1 + IFNGR2 --- JAK1/JAK2
- the complex of IFNGR1 + IFNGR2 => MARCKSL1 (indirect effect)

Genes:
- NFKB1 (129085322): nuclear factor NF-kappa-B p105 subunit isoform X1 [K02580]
- NFKBIB (129076653): NF-kappa-B inhibitor beta isoform X1 [K02581]
- TNF (129066972): tumor necrosis factor [K03156]
- TRAF6 (129080456): TNF receptor-associated factor 6 [K03175; EC 2.3.2.27]
- 129064769: elongation factor 1-alpha 1-like [K03231]
- 129065042: elongation factor 1-alpha 1-like [K03231]
- 129067578: elongation factor 1-alpha 1 [K03231]
- 129071729: elongation factor 1-alpha 1-like [K03231]
- EEF1A2 (129073864): elongation factor 1-alpha 2 [K03231]
- 129074664: elongation factor 1-alpha 1-like [K03231]
- 129076247: elongation factor 1-alpha 1-like [K03231]
- 129076323: elongation factor 1-alpha 1-like [K03231]
- 129077651: elongation factor 1-alpha 1-like [K03231]
- 129078276: elongation factor 1-alpha 1-like [K03231]
- 129080414: elongation factor 1-alpha 1-like [K03231]
- 129086974: elongation factor 1-alpha 1-like [K03231]
- C3 (129061553): complement C3 [K03990]
- CR1 (129062463): complement receptor type 1 isoform X1 [K04011]
- MAPK3 (129078069): mitogen-activated protein kinase 3 [K04371; EC 2.7.11.24]
- MAPK1 (129086248): mitogen-activated protein kinase 1 [K04371; EC 2.7.11.24]
- ELK1 (129065226): ETS domain-containing protein Elk-1 [K04375]
- FOS (129065732): protein c-Fos [K04379]
- IL1A (129072125): interleukin-1 alpha [K04383]
- TAB1 (129077831): TGF-beta-activated kinase 1 and MAP3K7-binding protein 1 isoform X1 [K04403]
- TAB2 (129067833): TGF-beta-activated kinase 1 and MAP3K7-binding protein 2 [K04404]
- MAP3K7 (129067639): mitogen-activated protein kinase kinase kinase 7 isoform X1 [K04427; EC 2.7.11.25]
- MAPK14 (129067412): mitogen-activated protein kinase 14 isoform X1 [K04441; EC 2.7.11.24]
- MAPK13 (129067413): mitogen-activated protein kinase 13 [K04441; EC 2.7.11.24]
- MAPK12 (129068299): mitogen-activated protein kinase 12 [K04441; EC 2.7.11.24]
- MAPK11 (129068300): mitogen-activated protein kinase 11 [K04441; EC 2.7.11.24]
- JAK2 (129078300): tyrosine-protein kinase JAK2 [K04447; EC 2.7.10.2]
- JUN (129070771): transcription factor Jun [K04448]
- IL1B (129072126): interleukin-1 beta [K04519]
- IFNG (129076046): interferon gamma [K04687]
- MYD88 (129088050): myeloid differentiation primary response protein MyD88 [K04729]
- IRAK1 (129074364): interleukin-1 receptor-associated kinase 1 isoform X1 [K04730; EC 2.7.11.1]
- IRAK4 (129084910): interleukin-1 receptor-associated kinase 4 [K04733; EC 2.7.11.1]
- NFKBIA (129082066): NF-kappa-B inhibitor alpha [K04734]
- RELA (129068571): transcription factor p65 [K04735]
- IFNGR1 (129067802): interferon gamma receptor 1 isoform X1 [K05132]
- IFNGR2 (129072512): interferon gamma receptor 2 [K05133]
- IL12A (129073129): LOW QUALITY PROTEIN: interleukin-12 subunit alpha [K05406]
- IL12B (129066360): interleukin-12 subunit beta [K05425]
- IL4 (129066327): interleukin-4 [K05430]
- IL10 (129062079): interleukin-10 [K05443]
- PTPN6 (129085050): tyrosine-protein phosphatase non-receptor type 6 isoform X1 [K05697; EC 3.1.3.48]
- ITGB1 (129077762): integrin beta-1 isoform X1 [K05719]
- ITGAM (129078002): integrin alpha-M [K06461]
- 129082082: low affinity immunoglobulin gamma Fc receptor III [K06463]
- ITGB2 (129075119): integrin beta-2 [K06464]
- ITGA4 (129061652): integrin alpha-4 isoform X1 [K06483]
- FCGR1A (129063716): high affinity immunoglobulin gamma Fc receptor I [K06498]
- 129066985: LOW QUALITY PROTEIN: HLA class II histocompatibility antigen, DQ beta 1 chain-like [K06752]
- 129066987: HLA class II histocompatibility antigen, DM beta chain isoform X1 [K06752]
- 129066989: HLA class II histocompatibility antigen, DM alpha chain [K06752]
- 129067350: HLA class II histocompatibility antigen, DR alpha chain [K06752]
- 129067351: DLA class II histocompatibility antigen, DR-1 beta chain [K06752]
- 129067352: SLA class II histocompatibility antigen, DQ haplotype D alpha chain-like [K06752]
- 129073401: LOW QUALITY PROTEIN: HLA class II histocompatibility antigen, DP beta 1 chain-like [K06752]
- 129064951: immunoglobulin heavy chain [K06856]
- 129083060: cytochrome b-245 light chain [K08009]
- NCF2 (129081874): neutrophil cytosol factor 2 [K08010]
- NCF1 (129083412): neutrophil cytosol factor 1 [K08011]
- NCF4 (129071255): neutrophil cytosolic factor 4 [K08012]
- TLR2 (129061625): toll-like receptor 2 [K10159]
- TLR4 (129079317): toll-like receptor 4 [K10160]
- JAK1 (129071023): tyrosine-protein kinase JAK1 [K11217; EC 2.7.10.2]
- STAT1 (129065467): signal transducer and activator of transcription 1-alpha/beta isoform X1 [K11220]
- PTGS2 (129081870): prostaglandin G/H synthase 2 [K11987; EC 1.14.99.1]
- NOS2 (129070278): nitric oxide synthase, inducible isoform X1 [K13241; EC 1.14.13.39]
- TGFB1 (129076675): transforming growth factor beta-1 proprotein [K13375]
- TGFB2 (129072973): transforming growth factor beta-2 proprotein isoform X1 [K13376]
- TGFB3 (129065729): transforming growth factor beta-3 proprotein [K13377]
- MARCKSL1 (129069030): MARCKS-related protein [K13536]
- PRKCB (129076731): protein kinase C beta type isoform X1 [K19662; EC 2.7.11.13]
- CYBB (129065274): NADPH oxidase 2 [K21421; EC 1.-.-.-]
